Phagosome - Zygosaccharomyces rouxii
KEGG pathway zro04145
Organism: Zygosaccharomyces rouxii (Eukaryotes > Fungi > Ascomycetes > Saccharomycetes)
Projected from a reference pathway through KEGG orthologs, so not all of it need apply to this organism.
Class: Cellular Processes > Transport and catabolism

## Interactions and regulation (reference wiring, genes placed by orthology)
* ZYRO0G21384g [RAB5B] binds ZYRO0C04356g [PIK3C3].

## Genes
* ZYRO0A11726g: uncharacterized protein [K08492]
* ZYRO0A00506g: guanine nucleotide exchange factor VPS9 [K20131]
* ZYRO0G21384g: Rab family GTPase YPT52 [K07888]
* ZYRO0C04356g: phosphatidylinositol 3-kinase VPS34 [K00914; EC 2.7.1.137]
* ZYRO0C05544g: ESCRT-0 subunit protein VPS27 [K12182]
* ZYRO0C09504g: H(+)-transporting V1 sector ATPase subunit [K02145; EC 7.1.2.2]
* ZYRO0C16984g: H(+)-transporting V1 sector ATPase subunit [K02147]
* ZYRO0E01056g: H(+)-transporting V1 sector ATPase subunit [K02148]
